Gut microbiome atlas model msp_1242: Reactions with no subsystem (part 1 of 3)
Organism: Muribaculaceae bacterium sp3 (metagenomic species pangenome msp_1242)
439 reactions.

- 2 Melitose <-> Sucrose + 1F-alpha-D-Galactosylraffinose in the cytosol. Raffinose:raffinose alpha-D-galactosyltransferase (EC 2.4.1.166), no gene assigned.
- Phosphate + PPi -> H2O + Triphosphate in the cytosol. Triphosphate phosphohydrolase (EC 3.6.1.25, 3.6.1.1), no gene assigned.
- AMP + H+ + Triphosphate <-> ADP + PPi in the cytosol. adenylate kinase (Inorganic triphosphate) (EC 2.7.4.3), no gene assigned.
- H2O + Adenosine 3-5-bisphosphate -> Phosphate + AMP + H+ in the cytosol. Adenosine 3',5'-bisphosphate 3'(2')-phosphohydrolase (EC 3.1.3.7), no gene assigned.
- CoA + 2-Amino-acetoacetate -> Acetyl-CoA + Glycine in the cytosol. Acetyl-CoA:glycine C-acetyltransferase (EC 2.3.1.29), no gene assigned.
- Acetyl-CoA + Citrate <-> Acetate + (3S)-Citryl-CoA in the cytosol. Acetyl-CoA:citrate CoA-transferase (EC 2.8.3.10), no gene assigned.
- ATP + Acetate + H+ + Citrate (pro-3S)-lyase (thiol form) <-> PPi + AMP + Citrate (pro-3S)-lyase (acetyl form) in the cytosol. Acetate:citrate-(pro-3S)-lyase(thiol-form) ligase (AMP-forming) (EC 6.2.1.22), no gene assigned.
- Acetyl-CoA + Maltose -> CoA + Acetyl-maltose in the cytosol. Acetyl-CoA:maltose O-acetyltransferase (EC 2.3.1.79), no gene assigned.
- 14 NADPH + Acetyl-CoA + 20 H+ + 7 Malonyl-CoA -> 6 H2O + 14 NADP + 8 CoA + 7 CO2 + Palmitate in the cytosol. KAS8 (EC 2.3.1.41), no gene assigned.
- 12 NADPH + Acetyl-CoA + 17 H+ + 6 Malonyl-CoA -> 5 H2O + 12 NADP + 7 CoA + 6 CO2 + Myristic acid in the cytosol. b-ketoacyl synthetase (n-C14:0) (EC 2.3.1.41), no gene assigned.
- Acetyl-CoA + beta-D-Galactoside -> CoA + 6-Acetyl-beta-D-galactoside in the cytosol. Acyl-CoA:beta-D-galactoside 6-acetyltransferase (EC 2.3.1.18), no gene assigned.
- Acetyl-CoA + Heparan sulfate alpha-D-glucosaminide <-> CoA + Heparan sulfate N-acetyl-alpha-D-glucosaminide in the cytosol. Acetyl-CoA:heparan-alpha-D-glucosaminide N-acetyltransferase (EC 2.3.1.78), no gene assigned.
- Acetyl-CoA + D-Glucose -> CoA + 6-Acetyl-D-glucose in the cytosol. D-glucose O-acetyltransferase (EC 2.3.1.79), no gene assigned.
- Acetyl-CoA + Spermidine -> CoA + H+ + N8-Acetylspermidine in the cytosol. Spermidine acetyltransferase (N8) (EC 2.3.1.57), no gene assigned.
- 2 Acetyl-CoA + Spermine -> 2 CoA + 2 H+ + N1,N12-Diacetylspermine in the cytosol. Spermidine acetyltransferase (spermine) (EC 2.3.1.57), no gene assigned.
- 16 NADPH + Acetyl-CoA + 23 H+ + 8 Malonyl-CoA -> 7 H2O + 16 NADP + 9 CoA + 8 CO2 + ocdca in the cytosol. b-ketoacyl synthetase (n-C18:0) (EC 2.3.1.41), no gene assigned.
- ATP + CoA + H+ + ocdca -> PPi + AMP + strcoa in the cytosol. fatty-acid-CoA ligase (octadecanoate transport via vectoral Co-A coupling) (EC 6.2.1.3), no gene assigned.
- strcoa + 1-octadecanoyl-sn-glycerol 3-phosphate -> CoA + 1,2-dioctadecanoyl-sn-glycerol 3-phosphate in the cytosol. stearoyl-1-acylglycerol-3-phosphate O-acyltransferase (EC 2.3.1.51), no gene assigned.
- CTP + 1,2-dioctadecanoyl-sn-glycerol 3-phosphate <-> PPi + CDP-1,2-dioctadecanoylglycerol in the cytosol. CDP-diacylglycerol synthetase (n-C18:0) (EC 2.7.7.41), no gene assigned.
- L-Serine + CDP-1,2-dioctadecanoylglycerol -> CMP + H+ + phosphatidylserine dioctadecanoyl in the cytosol. Phosphatidylserine syntase (n-C18:0) (EC 2.7.8.8), no gene assigned.
- 2 H+ + phosphatidylserine dioctadecanoyl <-> CO2 + phosphatidylethanolamine dioctadecanoyl in the cytosol. Phosphatidylserine decarboxylase (n-C18:0) (EC 4.1.1.65), no gene assigned.
- H2O + phosphatidylethanolamine dioctadecanoyl -> H+ + ocdca + 2-Acyl-sn-glycero-3-phosphoethanolamine (n-C18:0) in the cytosol. Phospholipase A1 (phosphatidylethanolamine, n-C18:0) (periplasm) (EC 3.1.1.32), no gene assigned.
- H2O + phosphatidylethanolamine dioctadecanoyl <-> 3 H+ + ocdca + L-2-Lysophosphatidylethanolamine in the cytosol. Phospholipase A2 (phosphatidylethanolamine, n-C18:0) (periplasm) (EC 3.1.1.4), no gene assigned.
- H2O + 1,2-dioctadecanoyl-sn-glycerol 3-phosphate -> H+ + ocdca + 2-octadecanoyl-sn-glycerol 3-phosphate in the cytosol. Phospholipase A1 (phosphatidate, n-C18:0) (periplasm) (EC 3.1.1.32), no gene assigned.
- H2O + 1,2-dioctadecanoyl-sn-glycerol 3-phosphate -> H+ + ocdca + 1-octadecanoyl-sn-glycerol 3-phosphate in the cytosol. Phospholipase A2 (phosphatidate, n-C18:0) (periplasm) (EC 3.1.1.4), no gene assigned.
- Octadecanoyl-ACP + 1-octadecanoyl-sn-glycerol 3-phosphate -> ACP + 1,2-dioctadecanoyl-sn-glycerol 3-phosphate in the cytosol. 1-octadecanoyl-sn-glycerol 3-phosphate O-acyltransferase (n-C18:0) (EC 2.3.1.51), no gene assigned.
- Tetradecenoyl-ACP + 1-tetradec-7-enoyl-sn-glycerol 3-phosphate <-> ACP + 1,2-ditetradec-7-enoyl-sn-glycerol 3-phosphate in the cytosol. 1-tetradec-7-enoyl-sn-glycerol 3-phosphate O-acyltransferase (n-C14:1) (EC 2.3.1.51), no gene assigned.
- Octadecenoyl-ACP + 1-octadec-11-enoyl-sn-glycerol 3-phosphate <-> ACP + 1,2-dioctadec-11-enoyl-sn-glycerol 3-phosphate in the cytosol. 1-octadec-7-enoyl-sn-glycerol 3-phosphate O-acyltransferase (n-C18:1) (EC 2.3.1.51), no gene assigned.
- 6 NADPH + 9 H+ + 3 Malonyl-acyl-carrierprotein- + Iso-C7:0 ACP <-> 3 H2O + 6 NADP + 3 CO2 + 3 ACP + Iso-C13:0 ACP in the cytosol. b-ketoacyl synthetase (Iso-C13:0) (EC 2.3.1.41), no gene assigned.
- 8 NADPH + 12 H+ + 4 Malonyl-acyl-carrierprotein- + Iso-C6:0 ACP <-> 4 H2O + 8 NADP + 4 CO2 + 4 ACP + Iso-C14:0 ACP in the cytosol. b-ketoacyl synthetase (Iso-C14:0) (EC 2.3.1.41), no gene assigned.
- 8 NADPH + 12 H+ + 4 Malonyl-acyl-carrierprotein- + Iso-C7:0 ACP <-> 4 H2O + 8 NADP + 4 CO2 + 4 ACP + iso-C15:0 ACP in the cytosol. b-ketoacyl synthetase (Iso-C15:0) (EC 2.3.1.41), no gene assigned.
- 10 NADPH + 15 H+ + 5 Malonyl-acyl-carrierprotein- + Fatty Acid (n-C5:0 ACP) <-> 5 H2O + 10 NADP + 5 CO2 + 5 ACP + pentadecanoyl-ACP (n-C15:0ACP) in the cytosol. b-ketoacyl synthetase (C15:0) (EC 2.3.1.41), no gene assigned.
- 10 NADPH + 15 H+ + 5 Malonyl-acyl-carrierprotein- + Iso-C6:0 ACP <-> 5 H2O + 10 NADP + 5 CO2 + 5 ACP + Iso-C16:0 ACP in the cytosol. b-ketoacyl synthetase (Iso-C16:0) (EC 2.3.1.41), no gene assigned.
- 10 NADPH + 15 H+ + 5 Malonyl-acyl-carrierprotein- + Iso-C7:0 ACP <-> 5 H2O + 10 NADP + 5 CO2 + 5 ACP + Iso-C17:0 ACP in the cytosol. b-ketoacyl synthetase (Iso-C17:0) (EC 2.3.1.41), no gene assigned.
- 12 NADPH + 18 H+ + 6 Malonyl-acyl-carrierprotein- + Fatty Acid (n-C5:0 ACP) <-> 6 H2O + 12 NADP + 6 CO2 + 6 ACP + heptadecanoyl-ACP (n-C17:0ACP) in the cytosol. b-ketoacyl synthetase (C17:0) (EC 2.3.1.41), no gene assigned.
- CTP + 1,2-dioctadec-11-enoyl-sn-glycerol 3-phosphate <-> PPi + CDP-1,2-dioctadec-11-enoylglycerol in the cytosol. CDP-diacylglycerol synthetase (n-C18:1) (EC 2.7.7.41), no gene assigned.
- L-Serine + CDP-1,2-dioctadec-11-enoylglycerol -> CMP + H+ + phosphatidylserine dioctadec-11-enoyl in the cytosol. Phosphatidylserine syntase (n-C18:1) (EC 2.7.8.8), no gene assigned.
- 2 H+ + phosphatidylserine dioctadec-11-enoyl <-> CO2 + phosphatidylethanolamine dioctadec-11-enoyl in the cytosol. Phosphatidylserine decarboxylase (n-C18:1) (EC 4.1.1.65), no gene assigned.
- H2O + phosphatidylethanolamine dioctadec-11-enoyl -> H+ + octadecenoate + 2-Acyl-sn-glycero-3-phosphoethanolamine octadec-11-enoyl in the cytosol. Phospholipase A1 (phosphatidylethanolamine, n-C18:1) (periplasm) (EC 3.1.1.32), no gene assigned.
- ATP + CoA + H+ + octadecenoate -> PPi + AMP + Octadecenoyl-CoA in the cytosol. fatty-acid-CoA ligase (octadecenoate transport via vectoral Co-A coupling) (EC 6.2.1.3), no gene assigned.
- H2O + phosphatidylethanolamine dioctadec-11-enoyl -> H+ + L-2-Lysophosphatidylethanolamine + octadecenoate in the cytosol. Phospholipase A2 (phosphatidylethanolamine, n-C18:1) (periplasm) (EC 3.1.1.4), no gene assigned.
- H2O + 1,2-dioctadec-11-enoyl-sn-glycerol 3-phosphate -> H+ + octadecenoate + 2-octadec-11-enoyl-sn-glycerol 3-phosphate in the cytosol. Phospholipase A1 (phosphatidate, n-C18:1) (periplasm) (EC 3.1.1.32), no gene assigned.
- H2O + 1,2-dioctadec-11-enoyl-sn-glycerol 3-phosphate -> H+ + octadecenoate + 1-octadec-11-enoyl-sn-glycerol 3-phosphate in the cytosol. Phospholipase A2 (phosphatidate, n-C18:1) (periplasm) (EC 3.1.1.4), no gene assigned.
- CTP + 1,2-ditetradec-7-enoyl-sn-glycerol 3-phosphate <-> PPi + CDP-1,2-ditetradec-7-enoylglycerol in the cytosol. CDP-diacylglycerol synthetase (n-C14:1) (EC 2.7.7.41), no gene assigned.
- L-Serine + CDP-1,2-ditetradec-7-enoylglycerol -> CMP + H+ + phosphatidylserine ditetradec-7-enoyl in the cytosol. Phosphatidylserine syntase (n-C14:1) (EC 2.7.8.8), no gene assigned.
- 2 H+ + phosphatidylserine ditetradec-7-enoyl <-> CO2 + phosphatidylethanolamine ditetradec-7-enoyl in the cytosol. Phosphatidylserine decarboxylase (n-C14:1) (EC 4.1.1.65), no gene assigned.
- H2O + phosphatidylethanolamine ditetradec-7-enoyl -> H+ + tetradecenoate + 2-Acyl-sn-glycero-3-phosphoethanolamine tetradec-7-enoyl in the cytosol. Phospholipase A1 (phosphatidylethanolamine, n-C14:1) (periplasm) (EC 3.1.1.32), no gene assigned.
- ATP + CoA + H+ + tetradecenoate -> PPi + AMP + Tetradecenoyl-CoA in the cytosol. fatty-acid-CoA ligase (tetradecenoate transport via vectoral Co-A coupling) (EC 6.2.1.3), no gene assigned.
- H2O + phosphatidylethanolamine ditetradec-7-enoyl -> H+ + tetradecenoate + 1-Acyl-sn-glycero-3-phosphoethanolamine tetradec-7-enoyl in the cytosol. Phospholipase A2 (phosphatidylethanolamine, n-C14:1) (periplasm) (EC 3.1.1.4), no gene assigned.
- H2O + 1,2-ditetradec-7-enoyl-sn-glycerol 3-phosphate -> H+ + tetradecenoate + 2-tetradec-7-enoyl-sn-glycerol 3-phosphate in the cytosol. Phospholipase A1 (phosphatidate, n-C14:1) (periplasm) (EC 3.1.1.32), no gene assigned.
- H2O + 1,2-ditetradec-7-enoyl-sn-glycerol 3-phosphate -> H+ + tetradecenoate + 1-tetradec-7-enoyl-sn-glycerol 3-phosphate in the cytosol. Phospholipase A2 (phosphatidate, n-C14:1) (periplasm) (EC 3.1.1.4), no gene assigned.
- 15 NADPH + Acetyl-CoA + 22 H+ + 8 Malonyl-CoA -> 7 H2O + 15 NADP + 9 CoA + 8 CO2 + octadecenoate in the cytosol. b-ketoacyl synthetase (n-C18:1) (EC 2.3.1.41), no gene assigned.
- 13 NADPH + Acetyl-CoA + 19 H+ + 7 Malonyl-CoA -> 6 H2O + 13 NADP + 8 CoA + 7 CO2 + hexadecenoate in the cytosol. b-ketoacyl synthetase (n-C16:1) (EC 2.3.1.41), no gene assigned.
- ATP + CoA + H+ + hexadecenoate -> PPi + AMP + Hexadecenoyl-CoA in the cytosol. fatty-acid-CoA ligase (hexadecenoate transport via vectoral Co-A coupling) (EC 6.2.1.3), no gene assigned.
- 54.613 H2O + 59.98 ATP + 0.001787 NAD + 4.5e-05 NADH + 0.000335 NADPH + 0.000112 NADP + 0.000168 CoA + 0.01128 NH3 + 0.000223 FAD + 0.000223 Pyridoxal phosphate + 0.000223 S-Adenosyl-L-methionine + 0.000279 Acetyl-CoA + 0.2557 L-Glutamate + 0.000223 Heme + 0.003008 Mn2+ + 0.5953 Glycine + 0.003008 Zn2+ + 0.4991 L-Alanine + 0.2091 GTP + 0.3334 L-Lysine + 0.2342 L-Aspartate + 0.000223 GSH + 0.00376 Sulfate + 0.2874 L-Arginine + 0.1298 CTP + 0.2557 L-Glutamine + 0.2097 L-Serine + 0.000223 TPP + 0.003008 Cu2+ + 0.1493 L-Methionine + 0.1401 UTP + 0.004512 Ca2+ + 0.05523 L-Tryptophan + 0.18 L-Phenylalanine + 0.134 L-Tyrosine + 3.1e-05 Malonyl-CoA + 9.8e-05 Succinyl-CoA + 0.08899 L-Cysteine + 0.000223 Tetrahydrofolate + 0.004512 Cl- + 0.4378 L-Leucine + 0.02481 dATP + 0.03327 Putrescine + 0.0921 L-Histidine + 0.000223 5-10-Methylenetetrahydrofolate + 0.2148 L-Proline + 0.2342 L-Asparagine + 0.003008 Co2+ + 0.4119 L-Valine + 0.2465 L-Threonine + 0.000223 10-Formyltetrahydrofolate + 0.000223 Chorismate + 0.000223 Riboflavin + 0.02561 dGTP + 0.007519 Mg + 0.006744 Spermidine + 0.2823 L-Isoleucine + 0.000223 5-Methyltetrahydrofolate + 0.02561 dCTP + 0.02481 TTP + 0.000223 Siroheme + 5.5e-05 Bactoprenyl diphosphate + 0.006767 Fe2+ + 0.006767 fe3 + 0.001345 two linked disacharide tripeptide murein units (uncrosslinked, middle of chain) + 0.000605 two disacharide linked murein units, tripeptide crosslinked tetrapeptide (A2pm->D-ala) (middle of chain) + 0.005381 two linked disacharide tetrapeptide murein units (uncrosslinked, middle of chain) + 0.005448 two disacharide linked murein units, tetrapeptide corsslinked tetrapeptide (A2pm->D-ala) (middle of chain) + 0.000673 three disacharide linked murein units (tetrapeptide crosslinked tetrapeptide (A2pm->D-ala) & tetrapeptide corsslinked tetrapeptide (A2pm->D-ala)) (middle of chain) -> 59.81 ADP + 58.8062 Phosphate + 0.7498 PPi + 59.81 H+ + Biomass in the cytosol. Biomass_Bacteria, no gene assigned.
- Glycine + H+ + Lipoamide <-> CO2 + S-aminomethyldihydrolipoamide in the cytosol. glycine-cleavage complex (lipoamide), mitochondrial (EC 1.4.4.2), no gene assigned.
- Tetrahydrofolate + S-aminomethyldihydrolipoamide <-> NH3 + 5-10-Methylenetetrahydrofolate + Dihydrolipoamide in the cytosol. glycine-cleavage system (lipoamide) irreversible, mitochondrial (EC 2.1.2.10), no gene assigned.
- 5-10-Methylenetetrahydrofolate + FADH2 <-> FAD + 5-Methyltetrahydrofolate in the cytosol. 5-Methyltetrahyfrofolate:(acceptor) oxidoreductase (EC 1.5.1.20, 1.7.99.5), no gene assigned.
- 5-10-Methylenetetrahydrofolate + dUMP + FMNH2 <-> FMN + Tetrahydrofolate + dTMP in the cytosol. TMDSf (EC 2.1.1.45), no gene assigned.
- CoA + Pyruvate + FMN + H+ -> CO2 + Acetyl-CoA + FMNH2 in the cytosol. PDH2 (EC 1.2.7.1), no gene assigned.
- NAD + Tetrahydrofolate -> NADH + 3 H+ + Folate in the cytosol. 5,6,7,8-Tetrahydrofolate:NAD+ oxidoreductase (EC 1.5.1.3), no gene assigned.
- NADP + Tetrahydrofolate -> NADPH + 3 H+ + Folate in the cytosol. 5,6,7,8-Tetrahydrofolate:NADP+ oxidoreductase (EC 1.5.1.3), no gene assigned.
- NAD + Dihydrolipoamide <-> NADH + H+ + Lipoamide in the cytosol. Dihydrolipoamide:NAD+ oxidoreductase (EC 1.8.1.4), no gene assigned.
- Glycine + H+ + L-Cysteine + D-Xylulose5-phosphate + O-Acetyl-L-homoserine -> 3 H2O + CO2 + NH3 + Pyruvate + Acetate + GABA + 4-Methyl-5--2-phosphoethyl-thiazole in the cytosol. thiazole phosphate synthesis (xylulose 5-phosphate), yeast-specific, no gene assigned.
- H2O + Cystathionine <-> NH3 + Pyruvate + Homocysteine in the cytosol. Cystathionine L-homocysteine-lyase (deaminating) (EC 4.4.1.8), no gene assigned.
- CoA + Pyruvate + Oxidizedferredoxin -> CO2 + Acetyl-CoA + H+ + Reducedferredoxin in the cytosol. rxn05938 (EC 1.2.7.1), no gene assigned.
- NADP + H+ + Reducedferredoxin <-> NADPH + Oxidizedferredoxin in the cytosol. Ferredoxin:NADP+ oxidoreductase (EC 1.18.1.2), no gene assigned.
- CO2 + H+ + Succinyl-CoA + Reducedferredoxin <-> CoA + 2-Oxoglutarate + Oxidizedferredoxin in the cytosol. 2-oxoglutarate synthase (rev) (EC 1.2.7.3), no gene assigned.
- 2-Oxoglutarate + 4-Hydroxy-L-glutamate <-> L-Glutamate + 4-Hydroxy-2-oxoglutarate in the cytosol. 4-Hydroxy-L-glutamate:2-oxoglutarate aminotransferase (EC 2.6.1.23, 2.6.1.1), no gene assigned.
- ATP + L-Glutamate + 10-Formyltetrahydrofolate -> ADP + Phosphate + H+ + 10-Formyl-THF-L-glutamate in the cytosol. 10-Formyltetrahydrofolate:L-glutamate ligase (ADP-forming) (EC 6.3.2.12, 6.3.2.17), no gene assigned.
- ATP + L-Glutamate + 10-Formyl-THF-L-glutamate -> ADP + Phosphate + H+ + 10-Formyl-THF-polyglutamate in the cytosol. 10-Formyltetrahydrofolyl L-glutamate:L-glutamate gamma-ligase (EC 6.3.2.17), no gene assigned.
- NADPH + CO2 + 2-Oxoglutarate -> NADP + 2 H+ + Oxalosuccinate in the cytosol. Oxalosuccinate:NADP+ oxidoreductase (decarboxylating) (EC 1.1.1.42), no gene assigned.
- NADH + 2-Oxoglutarate + H+ -> NAD + 2-Hydroxyglutarate in the cytosol. rxn11732 (EC 1.1.1.95), no gene assigned.
- CoA + 2-Oxobutyrate + Oxidizedferredoxin <-> CO2 + H+ + Propionyl-CoA + Reducedferredoxin in the cytosol. 2-oxobutanoate:ferredoxin 2-oxidoreductase (CoA-propionylating) (EC 1.2.7.1, 1.2.7.2), no gene assigned.
- CO2 + H+ + S-2-(Indol-3-yl)acetyl-CoA + Reducedferredoxin -> CoA + Indolepyruvate + Oxidizedferredoxin in the cytosol. 3-(indol-3-yl)pyruvate:ferredoxin oxidoreductase (EC 1.2.7.8), no gene assigned.
- Pyruvate + dCTP <-> Phosphoenolpyruvate + dCDP in the cytosol. rxn90004 (EC 2.7.1.40), no gene assigned.
- Phosphoenolpyruvate + CDP -> Pyruvate + CTP in the cytosol. CTP:pyruvate O2-phosphotransferase (EC 2.7.1.40), no gene assigned.
- Pyruvate + TTP <-> Phosphoenolpyruvate + dTDP in the cytosol. rxn90005 (EC 2.7.1.40), no gene assigned.
- UDP + Phosphoenolpyruvate -> Pyruvate + UTP in the cytosol. UTP:pyruvate O2-phosphotransferase (EC 2.7.1.40), no gene assigned.
- UTP + D-fructose-6-phosphate -> UDP + D-fructose-1,6-bisphosphate in the cytosol. UTP:D-fructose-6-phosphate 1-phosphotransferase (EC 2.7.1.11), no gene assigned.
- UTP + Sedoheptulose7-phosphate -> UDP + Sedoheptulose 1,7-bisphosphate in the cytosol. UTP:Sedoheptulose 7-phosphate 1-phosphotransferase (EC 2.7.1.11), no gene assigned.
- UTP + N-Acetyl-D-glucosamine1-phosphate <-> PPi + UDP-N-acetyl-D-galactosamine in the cytosol. UDP-N-acetylglucosamine diphosphorylase (EC 2.7.7.23), no gene assigned.
- H2O + UDP-N-acetyl-D-galactosamine -> UMP + N-Acetyl-D-galactosamine 1-phosphate in the cytosol. UDP-N-acetyl-D-galactosamine pyrophosphohydrolase (periplasm) (EC 3.6.1.45), no gene assigned.
- Undecaprenylphosphate + UDP-N-acetylmuramoyl-L-alanyl-D-glutamyl-L-lysyl-D-alanyl-D-alanine <-> UMP + N-acetylmuramoyl-L-alanyl-D-glutamyl-L-lysyl-D-alanyl-D-alanine-diphosphoundecaprenol in the cytosol. UDPMurAc(oyl-L-Ala-D-gamma-Glu-L-Lys-D-Ala-D-Ala):undecaprenyl- (EC 2.7.8.13), no gene assigned.
- UDP-N-acetylglucosamine + N-acetylmuramoyl-L-alanyl-D-glutamyl-L-lysyl-D-alanyl-D-alanine-diphosphoundecaprenol <-> UDP + Undecaprenyl-diphospho-N-acetylmuramoyl-(N-acetylglucosamine)-L-alanyl-D-glutamyl-L-lysyl-D-alanyl-D-alanine in the cytosol. UDP-N-acetylglucosamine-N-acetylmuramyl-(pentapeptide)pyrophosphoryl-undecaprenol N-acetylglucosamine transferase (EC 2.4.1.227), no gene assigned.
- ATP + NH3 + Undecaprenyl-diphospho-N-acetylmuramoyl-(N-acetylglucosamine)-L-alanyl-D-glutamyl-L-lysyl-D-alanyl-D-alanine -> ADP + Phosphate + H+ + Undecaprenyl-diphospho-N-acetylmuramoyl-(N-acetylglucosamine)-L-alanyl-D-glutaminyl-L-lysyl-D-alanyl-D-alanine in the cytosol. Undecaprenyl-diphospho-N-acetylmuramoyl-(N-acetylglucosamine)- (EC 6.3.1.2), no gene assigned.
- H2O + N-Acetyl-D-galactosamine 1-phosphate -> Phosphate + H+ + N-Acetyl-D-chondrosamine in the cytosol. N-acetyl-D-galactosamine 1-phosphatase (periplasm) (EC 3.1.3.10), no gene assigned.
- Phosphoenolpyruvate + IDP -> Pyruvate + ITP in the cytosol. ITP:pyruvate O2-phosphotransferase (EC 2.7.1.40), no gene assigned.
- ITP + D-fructose-6-phosphate -> IDP + D-fructose-1,6-bisphosphate in the cytosol. ITP:D-fructose-6-phosphate 1-phosphotransferase (EC 2.7.1.11), no gene assigned.
- AMP + ITP <-> ADP + IDP in the cytosol. adentylate kinase (ITP) (EC 2.7.4.3), no gene assigned.
- ITP + Sedoheptulose7-phosphate -> IDP + Sedoheptulose 1,7-bisphosphate in the cytosol. ITP:Sedoheptulose 7-phosphate 1-phosphotransferase (EC 2.7.1.11), no gene assigned.
- CTP + D-fructose-6-phosphate -> CDP + D-fructose-1,6-bisphosphate in the cytosol. CTP:D-fructose-6-phosphate 1-phosphotransferase (EC 2.7.1.11), no gene assigned.
- CTP + Sedoheptulose7-phosphate -> CDP + Sedoheptulose 1,7-bisphosphate in the cytosol. CTP:Sedoheptulose 7-phosphate 1-phosphotransferase (EC 2.7.1.11), no gene assigned.
- CTP + N-Acylneuraminate -> PPi + CMP-N-acylneuraminate in the cytosol. CTP:N-acylneuraminate cytidylyltransferase (EC 2.7.7.43), no gene assigned.
- CTP + 1,2-didodecanoyl-sn-glycerol 3-phosphate <-> PPi + CDP-1,2-didodecanoylglycerol in the cytosol. CDP-diacylglycerol synthetase (n-C12:0) (EC 2.7.7.41), no gene assigned.
- L-Serine + CDP-1,2-didodecanoylglycerol -> CMP + H+ + phosphatidylserine didodecanoyl in the cytosol. Phosphatidylserine syntase (n-C12:0) (EC 2.7.8.8), no gene assigned.
- 2 H+ + phosphatidylserine didodecanoyl <-> CO2 + phosphatidylethanolamine didodecanoyl in the cytosol. Phosphatidylserine decarboxylase (n-C12:0) (EC 4.1.1.65), no gene assigned.
- H2O + phosphatidylethanolamine didodecanoyl -> H+ + ddca + 2-Acyl-sn-glycero-3-phosphoethanolamine dodecanoyl in the cytosol. Phospholipase A1 (phosphatidylethanolamine, n-C12:0) (periplasm) (EC 3.1.1.32), no gene assigned.
- ATP + CoA + H+ + ddca -> PPi + AMP + Lauroyl-CoA in the cytosol. fatty-acid-CoA ligase (dodecanoate transport via vectoral Co-A coupling) (EC 6.2.1.3), no gene assigned.
- H2O + phosphatidylethanolamine didodecanoyl -> H+ + ddca + 1-Acyl-sn-glycero-3-phosphoethanolamine dodecanoyl in the cytosol. Phospholipase A2 (phosphatidylethanolamine, n-C12:0) (periplasm) (EC 3.1.1.4), no gene assigned.
- CTP + 1,2-ditetradecanoyl-sn-glycerol 3-phosphate <-> PPi + CDP-1,2-ditetradecanoylglycerol in the cytosol. CDP-diacylglycerol synthetase (n-C14:0) (EC 2.7.7.41), no gene assigned.
- L-Serine + CDP-1,2-ditetradecanoylglycerol -> CMP + H+ + phosphatidylserine ditetradecanoyl in the cytosol. Phosphatidylserine syntase (n-C14:0) (EC 2.7.8.8), no gene assigned.
- 2 H+ + phosphatidylserine ditetradecanoyl <-> CO2 + phosphatidylethanolamine ditetradecanoyl in the cytosol. Phosphatidylserine decarboxylase (n-C14:0) (EC 4.1.1.65), no gene assigned.
- H2O + phosphatidylethanolamine ditetradecanoyl -> H+ + Myristic acid + 2-Acyl-sn-glycero-3-phosphoethanolamine tetradecanoyl in the cytosol. Phospholipase A1 (phosphatidylethanolamine, n-C14:0) (periplasm) (EC 3.1.1.32), no gene assigned.
- H2O + phosphatidylethanolamine ditetradecanoyl -> H+ + Myristic acid + 1-Acyl-sn-glycero-3-phosphoethanolamine tetradecanoyl in the cytosol. Phospholipase A2 (phosphatidylethanolamine, n-C14:0) (periplasm) (EC 3.1.1.4), no gene assigned.
- CTP + 1,2-dihexadecanoyl-sn-glycerol 3-phosphate <-> PPi + CDP-1,2-dihexadecanoylglycerol in the cytosol. CDP-diacylglycerol synthetase (n-C16:0) (EC 2.7.7.41), no gene assigned.
- L-Serine + CDP-1,2-dihexadecanoylglycerol -> CMP + H+ + phosphatidylserine dihexadecanoyl in the cytosol. Phosphatidylserine syntase (n-C16:0) (EC 2.7.8.8), no gene assigned.
- 2 H+ + phosphatidylserine dihexadecanoyl <-> CO2 + phosphatidylethanolamine dihexadecanoyl in the cytosol. Phosphatidylserine decarboxylase (n-C16:0) (EC 4.1.1.65), no gene assigned.
- H2O + phosphatidylethanolamine dihexadecanoyl -> H+ + Palmitate + 2-Acyl-sn-glycero-3-phosphoethanolamine (n-C16:0) in the cytosol. Phospholipase A1 (phosphatidylethanolamine, n-C16:0) (periplasm) (EC 3.1.1.32), no gene assigned.
- H2O + phosphatidylethanolamine dihexadecanoyl -> H+ + Palmitate + 1-Acyl-sn-glycero-3-phosphoethanolamine hexadecanoyl in the cytosol. Phospholipase A2 (phosphatidylethanolamine, n-C16:0) (periplasm) (EC 3.1.1.4), no gene assigned.
- CTP + 1,2-dihexadec-9-enoyl-sn-glycerol 3-phosphate <-> PPi + CDP-1,2-dihexadec-9-enoylglycerol in the cytosol. CDP-diacylglycerol synthetase (n-C16:1) (EC 2.7.7.41), no gene assigned.
- L-Serine + CDP-1,2-dihexadec-9-enoylglycerol -> CMP + H+ + phosphatidylserine dihexadec-9-enoyl in the cytosol. Phosphatidylserine syntase (n-C16:1) (EC 2.7.8.8), no gene assigned.
- 2 H+ + phosphatidylserine dihexadec-9-enoyl <-> CO2 + phosphatidylethanolamine dihexadec-9enoyl in the cytosol. Phosphatidylserine decarboxylase (n-C16:1) (EC 4.1.1.65), no gene assigned.
- H2O + phosphatidylethanolamine dihexadec-9enoyl -> H+ + hexadecenoate + 2-Acyl-sn-glycero-3-phosphoethanolamine hexadec-9-enoyl in the cytosol. Phospholipase A1 (phosphatidylethanolamine, n-C16:1) (periplasm) (EC 3.1.1.32), no gene assigned.
- H2O + phosphatidylethanolamine dihexadec-9enoyl -> H+ + hexadecenoate + 1-Acyl-sn-glycero-3-phosphoethanolamine hexadec-9-enoyl in the cytosol. Phospholipase A2 (phosphatidylethanolamine, n-C16:1) (periplasm) (EC 3.1.1.4), no gene assigned.
- CTP + flavodoxin (reduced) <-> H2O + dCTP + flavodoxin (oxidized) in the cytosol. ribonucleoside-triphosphate reductase (CTP) (flavodoxin), no gene assigned.
- NADPH + H+ + flavodoxin (oxidized) <-> NADP + flavodoxin (reduced) in the cytosol. flavodoxin reductase (NADPH) (EC 1.18.1.2), no gene assigned.
- ATP + flavodoxin (reduced) <-> H2O + dATP + flavodoxin (oxidized) in the cytosol. ribonucleoside-triphosphate reductase (ATP) (flavodoxin), no gene assigned.
- H+ + dATP + 3-Phosphoglycerate <-> dADP + 1,3-Bisphospho-D-glycerate in the cytosol. rxn90003 (EC 2.7.2.3), no gene assigned.
- H+ + 3-Phosphoglycerate + dGTP <-> 1,3-Bisphospho-D-glycerate + dGDP in the cytosol. rxn90002 (EC 2.7.2.3), no gene assigned.
- CTP + L-Cysteine + 4-phosphopantothenate -> Phosphate + H+ + CDP + (R)-4'-Phosphopantothenoyl-L-cysteine in the cytosol. phosphopantothenate-cysteine ligase (EC 6.3.2.5), no gene assigned.
- CTP + 1,2-diisoheptadecanoyl-sn-glycerol 3-phosphate <-> PPi + CDP-1,2-diisoheptadecanoylglycerol in the cytosol. isoheptadecanoyl-phosphatidate cytidylyltransferase (EC 2.7.7.41), no gene assigned.
- L-Serine + CDP-1,2-diisoheptadecanoylglycerol -> CMP + H+ + Diisoheptadecanoylphosphatidylserine in the cytosol. isoheptadecanoyl-CDPdiacylglycerol-serine O-phosphatidyltransferase (EC 2.7.8.8), no gene assigned.
- CTP + 1,2-dianteisoheptadecanoyl-sn-glycerol 3-phosphate <-> PPi + CDP-1,2-dianteisoheptadecanoylglycerol in the cytosol. anteisoheptadecanoyl-phosphatidate cytidylyltransferase (EC 2.7.7.41), no gene assigned.
- L-Serine + CDP-1,2-dianteisoheptadecanoylglycerol -> CMP + H+ + Dianteisoheptadecanoylphosphatidylserine in the cytosol. anteisoheptadecanoyl-CDPdiacylglycerol-serine O-phosphatidyltransferase (EC 2.7.8.8), no gene assigned.
- CTP + 1,2-diisotetradecanoyl-sn-glycerol 3-phosphate <-> PPi + CDP-1,2-diisotetradecanoylglycerol in the cytosol. isotetradecanoyl-phosphatidate cytidylyltransferase (EC 2.7.7.41), no gene assigned.
- L-Serine + CDP-1,2-diisotetradecanoylglycerol -> CMP + H+ + Diisotetradecanoylphosphatidylserine in the cytosol. isotetradecanoyl-CDPdiacylglycerol-serine O-phosphatidyltransferase (EC 2.7.8.8), no gene assigned.
- CTP + 1,2-diisopentadecanoyl-sn-glycerol 3-phosphate <-> PPi + CDP-1,2-diisopentadecanoylglycerol in the cytosol. isopentadecanoyl-phosphatidate cytidylyltransferase (EC 2.7.7.41), no gene assigned.
- L-Serine + CDP-1,2-diisopentadecanoylglycerol -> CMP + H+ + Diisopentadecanoylphosphatidylserine in the cytosol. isopentadecanoyl-CDPdiacylglycerol-serine O-phosphatidyltransferase (EC 2.7.8.8), no gene assigned.
- CTP + 1,2-dianteisopentadecanoyl-sn-glycerol 3-phosphate <-> PPi + CDP-1,2-dianteisopentadecanoylglycerol in the cytosol. anteisopentadecanoyl-phosphatidate cytidylyltransferase (EC 2.7.7.41), no gene assigned.
- L-Serine + CDP-1,2-dianteisopentadecanoylglycerol -> CMP + H+ + Dianteisopentadecanoylphosphatidylserine in the cytosol. anteisopentadecanoyl-CDPdiacylglycerol-serine O-phosphatidyltransferase (EC 2.7.8.8), no gene assigned.
- CTP + 1,2-diisohexadecanoyl-sn-glycerol 3-phosphate <-> PPi + CDP-1,2-diisohexadecanoylglycerol in the cytosol. isohexadecanoyl-phosphatidate cytidylyltransferase (EC 2.7.7.41), no gene assigned.
- L-Serine + CDP-1,2-diisohexadecanoylglycerol -> CMP + H+ + Diisohexadecanoylphosphatidylserine in the cytosol. isohexadecanoyl-CDPdiacylglycerol-serine O-phosphatidyltransferase (EC 2.7.8.8), no gene assigned.
- ATP + D-Fructose -> ADP + D-fructose-6-phosphate in the cytosol. ATP:D-fructose 6-phosphotransferase (EC 2.7.1.1, 2.7.1.4), no gene assigned.
- PPi + D-fructose-6-phosphate -> Phosphate + H+ + D-fructose-1,6-bisphosphate in the cytosol. Pyrophosphate:D-fructose-6-phosphate 1-phosphotransferase (EC 2.7.1.90), no gene assigned.
- D-glucose-6-phosphate <-> D-fructose-6-phosphate in the cytosol. D-Glucose-6-phosphate ketol-isomerase (EC 5.3.1.9), no gene assigned.
- D-mannose-6-phosphate <-> D-fructose-6-phosphate in the cytosol. D-Mannose-6-phosphate ketol-isomerase (EC 5.3.1.8), no gene assigned.
- H2O + cellobiose 6-phoshate -> D-Glucose + D-glucose-6-phosphate in the cytosol. 6-Phospho-beta-D-glucosyl-(1,4)-D-gluxose glucohydrolase (EC 3.2.1.86), no gene assigned.
- Maltose + Maltohexaose <-> D-Glucose + Maltoheptaose in the cytosol. Amylomaltase (maltohexaose) (EC 2.4.1.25), no gene assigned.